23S rRNA modification in Persicimonas caeni YN101

Genome GCF_007993775.1 (Myxococcota); 6 of 12 orthologous groups present.

- RlmH, 23S rRNA pseudoU1915 N3-methylase RlmH (COG1576; EC 2.1.1.177): FRD00_RS26830 (WP_141200670.1, 155 aa)
  pseudouridine(1915) in 23S rRNA + S-adenosyl-L-methionine = N(3)-methylpseudouridine(1915) in 23S rRNA + S-adenosyl-L-homocysteine + H(+)
- RlmK, 23S rRNA G2069 N7-methylase RlmK or C1962 C5-methylase RlmI (COG1092; EC 2.1.1.264): FRD00_RS08640 (WP_141197286.1, 692 aa)
  guanosine(2069) in 23S rRNA + S-adenosyl-L-methionine = N(2)-methylguanosine(2069) in 23S rRNA + S-adenosyl-L-homocysteine + H(+)
- RlmL, 23S rRNA G2445 N2-methylase RlmL (COG0116; EC 2.1.1.173): FRD00_RS18825 (WP_141199183.1, 378 aa)
  guanosine(2445) in 23S rRNA + S-adenosyl-L-methionine = N(2)-methylguanosine(2445) in 23S rRNA + S-adenosyl-L-homocysteine + H(+)
- RlmN, 23S rRNA A2503 and tRNA A37 adenine C2-methylase RlmN (COG0820; EC 2.1.1.192): FRD00_RS28045 (WP_141200900.1, 389 aa)
  (1) adenosine(2503) in 23S rRNA + 2 reduced [2Fe-2S]-[ferredoxin] + 2 S-adenosyl-L-methionine = 2-methyladenosine(2503) in 23S rRNA + 5'-deoxyadenosine + L-methionine + 2 oxidized [2Fe-2S]-[ferredoxin] + S-adenosyl-L-homocysteine. (2) adenosine(37) in tRNA + 2 reduced [2Fe-2S]-[ferredoxin] + 2 S-adenosyl-L-methionine = 2-methyladenosine(37) in tRNA + 5'-deoxyadenosine + L-methionine + 2 oxidized [2Fe-2S]-[ferredoxin] + S-adenosyl-L-homocysteine
- RluA, 23S rRNA- or tRNA-specific pseudouridine synthase RluA (COG0564; EC 5.4.99.28;EC 5.4.99.29): FRD00_RS20735 (WP_141199543.1, 242 aa), FRD00_RS21515 (WP_168210846.1, 323 aa), FRD00_RS29795 (WP_222615345.1, 315 aa)
  uridine(32) in tRNA = pseudouridine(32) in tRNA; uridine(746) in 23S rRNA = pseudouridine(746) in 23S rRNA
- YhaM, 23S rRNA maturation 3'-5' exoribonuclease YhaM (COG3481): FRD00_RS00240 (WP_168210290.1, 380 aa)
Not found in this genome: RlmE (COG0293), RlmF (COG3129), RlmJ (COG2961), RlmM (COG2933), RlhA (COG0826), MrnC (COG1939)
